A KEGG organism pathway
Organism: Salvia hispanica (chia) (Eukaryotes > Plants > Eudicots > Mint family)
The steps and any description are KEGG's general ones. This genome's genes are matched to them by orthology.

Reactions:
- Succinate + Quinone => Fumarate + Hydroquinone. Quinone + Succinate <=> Hydroquinone + Fumarate (R02164, EC 1.3.5.1). Catalysed by succinate dehydrogenase (ubiquinone) flavoprotein subunit: 125214016, 125223298; succinate dehydrogenase (ubiquinone) iron-sulfur subunit: RPS14 (125208398), 125214198, SDH2-3 (125214232); succinate dehydrogenase (ubiquinone) subunit 4: 125196762, 125222207.
- Ubiquinone + NADH + H+ => Ubiquinol + NAD+. Ubiquinone + NADH + H+ + 4 H+ <=> Ubiquinol + NAD+ + 4 H+ (R11945, EC 7.1.1.2). Catalysed by NADH-ubiquinone oxidoreductase chain 3: 125209450; NADH dehydrogenase (ubiquinone) Fe-S protein 1: EMB1467 (125200811), 125213084; NADH dehydrogenase (ubiquinone) Fe-S protein 3: 125219771; NADH dehydrogenase (ubiquinone) Fe-S protein 7: 125188044, 125195674; NADH dehydrogenase (ubiquinone) Fe-S protein 8: 125186125, 125194662; NADH dehydrogenase (ubiquinone) flavoprotein 1: 125205821; NADH dehydrogenase (ubiquinone) flavoprotein 2: 125208342, 125223303; NAD(P)H-quinone oxidoreductase subunit 1: ndhA (54111038), 125199803; NAD(P)H-quinone oxidoreductase subunit 2: ndhB (54111017), ndhB (54111053), 125199808; NAD(P)H-quinone oxidoreductase subunit 3: ndhC (54110972); NAD(P)H-quinone oxidoreductase subunit 4: ndhD (54111033), 125199806; NAD(P)H-quinone oxidoreductase subunit 4L: ndhE (54111035); NAD(P)H-quinone oxidoreductase subunit 5: ndhF (54111029); NAD(P)H-quinone oxidoreductase subunit 6: ndhG (54111036); NAD(P)H-quinone oxidoreductase subunit H: ndhH (54111039), 125199807; NAD(P)H-quinone oxidoreductase subunit I: ndhI (54111037); NAD(P)H-quinone oxidoreductase subunit J: ndhJ (54110970); NAD(P)H-quinone oxidoreductase subunit K: ndhK (54110971).
- Ubiquinone + Succinate <=> Ubiquinol + Fumarate (R13223, EC 1.3.5.1). Catalysed by succinate dehydrogenase (ubiquinone) flavoprotein subunit: 125214016, 125223298; succinate dehydrogenase (ubiquinone) iron-sulfur subunit: RPS14, 125214198, SDH2-3.

Other genes on the map:
- 125203294: NADH dehydrogenase [ubiquinone] iron-sulfur protein 4, mitochondrial-like [K03937]
- FRO1 (125203818): NADH dehydrogenase [ubiquinone] iron-sulfur protein 4, mitochondrial [K03937]
- 125192563: NADH dehydrogenase [ubiquinone] iron-sulfur protein 5-B [K03938]
- 125205842: NADH dehydrogenase [ubiquinone] iron-sulfur protein 6, mitochondrial-like isoform X1 [K03939]
- 125211575: NADH dehydrogenase [ubiquinone] iron-sulfur protein 6, mitochondrial-like [K03939]
- 125185351: NADH dehydrogenase [ubiquinone] 1 alpha subcomplex subunit 1-like [K03945]
- 125219301: NADH dehydrogenase [ubiquinone] 1 alpha subcomplex subunit 1-like [K03945]
- 125187343: NADH dehydrogenase [ubiquinone] 1 alpha subcomplex subunit 2 [K03946]
- 125191621: probable NADH dehydrogenase [ubiquinone] 1 alpha subcomplex subunit 5, mitochondrial [K03949]
- 125212426: NADH dehydrogenase [ubiquinone] 1 alpha subcomplex subunit 8-B [K03952]
- 125186963: NADH dehydrogenase [ubiquinone] 1 alpha subcomplex subunit 9, mitochondrial-like [K03953]
- 125203421: NADH dehydrogenase [ubiquinone] 1 alpha subcomplex subunit 9, mitochondrial [K03953]
- 125217852: acyl carrier protein 1, mitochondrial-like [K03955]
- 125208881: acyl carrier protein 3, mitochondrial-like isoform X1 [K03955]
- 125202824: acyl carrier protein 1, mitochondrial-like [K03955]
- 125202863: acyl carrier protein 2, mitochondrial [K03955]
- 125196827: NADH dehydrogenase [ubiquinone] 1 alpha subcomplex subunit 13-B [K11353]
- 125210741: NADH dehydrogenase [ubiquinone] 1 beta subcomplex subunit 7-like [K03963]
- 125210949: NADH dehydrogenase [ubiquinone] 1 beta subcomplex subunit 7-like [K03963]
- 125223371: NADH dehydrogenase [ubiquinone] 1 beta subcomplex subunit 7-like [K03963]
- 125187291: NADH dehydrogenase [ubiquinone] 1 beta subcomplex subunit 9-like [K03965]
- 125186439: NADH dehydrogenase [ubiquinone] 1 beta subcomplex subunit 9-like [K03965]
- 125211585: NADH dehydrogenase [ubiquinone] 1 beta subcomplex subunit 9-like [K03965]
- 125205455: NADH dehydrogenase [ubiquinone] 1 beta subcomplex subunit 10-B-like [K03966]
- 125213188: NADH dehydrogenase [ubiquinone] 1 beta subcomplex subunit 10-B-like [K03966]
- 125188182: external alternative NAD(P)H-ubiquinone oxidoreductase B4, mitochondrial-like [K03885; EC 1.6.5.9]
- 125188499: internal alternative NAD(P)H-ubiquinone oxidoreductase A1, mitochondrial-like [K03885; EC 1.6.5.9]
- NDB1 (125186191): external alternative NAD(P)H-ubiquinone oxidoreductase B1, mitochondrial-like [K03885; EC 1.6.5.9]
- 125196202: external alternative NAD(P)H-ubiquinone oxidoreductase B2, mitochondrial-like [K03885; EC 1.6.5.9]
- 125197231: external alternative NAD(P)H-ubiquinone oxidoreductase B4, mitochondrial isoform X1 [K03885; EC 1.6.5.9]
- 125200687: internal alternative NAD(P)H-ubiquinone oxidoreductase A1, mitochondrial-like [K03885; EC 1.6.5.9]
- 125222676: internal alternative NAD(P)H-ubiquinone oxidoreductase A1, mitochondrial-like isoform X1 [K03885; EC 1.6.5.9]
- 125189022: cytochrome b-c1 complex subunit Rieske-4, mitochondrial-like [K00411; EC 7.1.1.8]
- 125207316: cytochrome b-c1 complex subunit Rieske-4, mitochondrial-like isoform X1 [K00411; EC 7.1.1.8]
- 125212679: cytochrome b-c1 complex subunit Rieske-4, mitochondrial-like [K00411; EC 7.1.1.8]
- 125214730: cytochrome b-c1 complex subunit Rieske-4, mitochondrial-like [K00411; EC 7.1.1.8]
- 125207335: cytochrome c1-2, heme protein, mitochondrial-like isoform X1 [K00413]
- 125194850: cytochrome c1-2, heme protein, mitochondrial-like [K00413]
- 125195939: cytochrome c1-2, heme protein, mitochondrial isoform X1 [K00413]
- 125196173: cytochrome c1-2, heme protein, mitochondrial-like [K00413]
- 125193787: cytochrome b-c1 complex subunit 6-1, mitochondrial-like [K00416]
- 125211820: cytochrome b-c1 complex subunit 6-1, mitochondrial-like [K00416]
- 125219436: cytochrome b-c1 complex subunit 6-1, mitochondrial-like [K00416]
- 125219597: cytochrome b-c1 complex subunit 6-like [K00416]
- 125222433: cytochrome b-c1 complex subunit 6-1, mitochondrial-like [K00416]
- 125190954: cytochrome b-c1 complex subunit 7-like [K00417]
- 125208992: cytochrome b-c1 complex subunit 7 [K00417]
- 125186692: cytochrome b-c1 complex subunit 9-like [K00419]
- 125187067: cytochrome b-c1 complex subunit 9-like [K00419]
- 125192850: protoheme IX farnesyltransferase, mitochondrial-like [K02257; EC 2.5.1.141]
- 125211327: protoheme IX farnesyltransferase, mitochondrial-like [K02257; EC 2.5.1.141]
- 125207163: putative cytochrome c oxidase subunit 5b-like [K02265]
- 125196174: putative cytochrome c oxidase subunit 5b-like [K02265]
- 125209114: putative cytochrome c oxidase subunit 5b-like [K02265]
- 125203247: putative cytochrome c oxidase subunit 5b-like [K02265]
- 125193465: cytochrome c oxidase subunit 6a, mitochondrial [K02266]
- 125187581: cytochrome c oxidase subunit 6b-2-like [K02267]
- 125224549: cytochrome c oxidase subunit 6b-1-like [K02267]
- 125193883: putative cytochrome c oxidase subunit 6b-like [K02267]
- 125196305: cytochrome c oxidase subunit 6b-1-like [K02267]
- 125196475: cytochrome c oxidase subunit 6b-2 [K02267]
- 125213894: cytochrome c oxidase assembly protein COX11, mitochondrial [K02258]
- COX15 (125218495): cytochrome c oxidase assembly protein COX15-like [K02259; EC 1.17.99.9]
- 125211248: cytochrome c oxidase assembly protein COX15-like isoform X1 [K02259; EC 1.17.99.9]
- 125196321: cytochrome c oxidase copper chaperone 1-like [K02260]
- 125205933: cytochrome c [K08738]
- 125217630: cytochrome c [K08738]
- 125195842: cytochrome c-like [K08738]
- CYTC-2 (125222274): cytochrome c [K08738]
- atpA (54110940): ATP synthase CF1 alpha subunit [K02111; EC 7.1.2.2, 7.2.2.1]
- atpB (54110976): ATP synthase CF1 beta subunit [K02112; EC 7.1.2.2, 7.2.2.1]
- 125210546: ATP synthase subunit beta, chloroplastic-like [K02112; EC 7.1.2.2, 7.2.2.1]
- 125198481: ATP synthase subunit beta, chloroplastic [K02112; EC 7.1.2.2, 7.2.2.1]
- 125222597: LOW QUALITY PROTEIN: ATP synthase subunit beta, chloroplastic-like [K02112; EC 7.1.2.2, 7.2.2.1]
- 125191872: ATP synthase gamma chain 2, chloroplastic-like [K02115]
- 125201050: ATP synthase gamma chain, chloroplastic [K02115]
- 125201051: ATP synthase gamma chain, chloroplastic [K02115]
- 125204380: uncharacterized protein LOC125204380 [K02113]
- 125192752: ATP synthase delta chain, chloroplastic-like [K02113]
- ATPD (125223192): ATP synthase delta chain, chloroplastic-like [K02113]
- atpE (54110975): ATP synthase CF1 epsilon subunit [K02114]
- 125213840: ATP synthase epsilon chain, chloroplastic [K02114]
- atpI (54110943): ATP synthase CF0 subunit IV [K02108]
- 125188303: ATP synthase subunit b', chloroplastic-like [K02109]
- atpF (54110941): ATP synthase CF0 subunit I [K02109]
- 125192624: ATP synthase subunit b', chloroplastic-like [K02109]
- 125207758: putative ATP synthase protein YMF19 [K02109]
- atpH (54110942): ATP synthase CF0 subunit III [K02110]
- 125194953: ATP synthase subunit alpha, mitochondrial [K02132]
- 125188201: ATP synthase subunit beta, mitochondrial [K02133; EC 7.1.2.2]
- 125213393: ATP synthase subunit beta, mitochondrial-like [K02133; EC 7.1.2.2]
- 125190320: ATP synthase subunit gamma, mitochondrial-like [K02136]
- 125209563: ATP synthase subunit gamma, mitochondrial [K02136]
- 125201785: ATP synthase subunit gamma, mitochondrial-like isoform X1 [K02136]
- 125190426: ATP synthase subunit delta', mitochondrial-like [K02134]
- 125186242: ATP synthase subunit delta', mitochondrial-like [K02134]
- 125203919: ATP synthase subunit delta', mitochondrial-like [K02134]
- 125187064: ATP synthase subunit epsilon, mitochondrial-like [K02135]
- 125207764: ATP synthase subunit epsilon, mitochondrial-like [K02135]
- 125200369: ATP synthase subunit epsilon, mitochondrial-like [K02135]
- 125189094: ATP synthase subunit O, mitochondrial [K02137]
- 125193151: ATP synthase subunit O, mitochondrial-like [K02137]
- 125221080: ATP synthase subunit 9, mitochondrial [K02128]
- ATPQ (125190741): ATP synthase subunit d, mitochondrial [K02138]
- 125186003: uncharacterized protein LOC125186003 isoform X1 [K02140]
- 125192020: uncharacterized protein LOC125192020 [K02140]
- 125207490: V-type proton ATPase catalytic subunit A [K02145; EC 7.1.2.2]
- 125214561: V-type proton ATPase catalytic subunit A-like [K02145; EC 7.1.2.2]
- 125188270: V-type proton ATPase subunit B 2-like [K02147]
- 125194934: V-type proton ATPase subunit B2-like [K02147]
- 125214565: V-type proton ATPase subunit B 2 [K02147]
- 125186975: V-type proton ATPase subunit C-like [K02148]
- 125216125: V-type proton ATPase subunit C-like [K02148]
- 125202023: V-type proton ATPase subunit C-like [K02148]
- 125190697: V-type proton ATPase subunit E-like [K02150]
- 125218295: V-type proton ATPase subunit E-like [K02150]
- 125218839: V-type proton ATPase subunit E-like [K02150]
- 125221954: V-type proton ATPase subunit E-like [K02150]
- 125201527: V-type proton ATPase subunit F [K02151]
- 125216890: V-type proton ATPase subunit G 1-like isoform X1 [K02152]
- 125218272: V-type proton ATPase subunit G1-like [K02152]
- 125211853: V-type proton ATPase subunit G 1 [K02152]
- 125212010: V-type proton ATPase subunit G 1-like [K02152]
- 125186798: V-type proton ATPase subunit H-like [K02144]
- 125218174: V-type proton ATPase subunit H-like [K02144]
- 125208945: V-type proton ATPase subunit H-like [K02144]
- 125189186: V-type proton ATPase subunit a3 [K02154]
- 125186163: V-type proton ATPase subunit a1-like isoform X1 [K02154]
- 125194221: V-type proton ATPase subunit a3-like [K02154]
- VHA-A1 (125211217): V-type proton ATPase subunit a1 isoform X1 [K02154]
- 125223031: V-type proton ATPase subunit a1-like isoform X1 [K02154]
- 125190537: V-type proton ATPase 16 kDa proteolipid subunit [K02155]
- 125216887: V-type proton ATPase 16 kDa proteolipid subunit [K02155]
- 125218027: V-type proton ATPase 16 kDa proteolipid subunit [K02155]
- 125213320: V-type proton ATPase 16 kDa proteolipid subunit [K02155]
- 125203490: V-type proton ATPase 16 kDa proteolipid subunit [K02155]
- 125223843: V-type proton ATPase 16 kDa proteolipid subunit [K02155]
- 125204346: V-type proton ATPase subunit c''2 [K03661]
- 125195938: V-type proton ATPase subunit c''2-like [K03661]
- 125198573: V-type proton ATPase subunit d2 [K02146]
- 125198611: V-type proton ATPase subunit d2 [K02146]
- 125211835: V-type proton ATPase subunit e1 [K02153]
- 125222020: V-type proton ATPase subunit e1-like [K02153]
- 125188883: plasma membrane ATPase 4-like isoform X1 [K01535; EC 7.1.2.1]
- 125188895: plasma membrane ATPase 2-like isoform X1 [K01535; EC 7.1.2.1]
- 125188900: plasma membrane ATPase 4-like [K01535; EC 7.1.2.1]
- HA3 (125188972): plasma membrane ATPase 4 [K01535; EC 7.1.2.1]
- 125187998: plasma membrane ATPase 4-like [K01535; EC 7.1.2.1]
- 125188603: ATPase 8, plasma membrane-type [K01535; EC 7.1.2.1]
- 125190646: ATPase 8, plasma membrane-type-like [K01535; EC 7.1.2.1]
- 125191683: ATPase 8, plasma membrane-type-like [K01535; EC 7.1.2.1]
- 125194369: plasma membrane ATPase 4-like [K01535; EC 7.1.2.1]
- 125195945: plasma membrane ATPase-like [K01535; EC 7.1.2.1]
- 125196524: plasma membrane ATPase 4-like [K01535; EC 7.1.2.1]
- 125210156: plasma membrane ATPase 4-like [K01535; EC 7.1.2.1]
- 125210899: plasma membrane ATPase 3 [K01535; EC 7.1.2.1]
- 125198559: plasma membrane ATPase 1-like [K01535; EC 7.1.2.1]
- 125198622: plasma membrane ATPase 1-like [K01535; EC 7.1.2.1]
- 125211931: plasma membrane ATPase 4-like [K01535; EC 7.1.2.1]
- 125213053: plasma membrane ATPase 1-like [K01535; EC 7.1.2.1]
- 125221913: plasma membrane ATPase 1-like [K01535; EC 7.1.2.1]
- 125215743: soluble inorganic pyrophosphatase 3-like [K01507; EC 3.6.1.1]
- 125216676: soluble inorganic pyrophosphatase 4-like [K01507; EC 3.6.1.1]
- 125192404: soluble inorganic pyrophosphatase 6, chloroplastic-like [K01507; EC 3.6.1.1]
- 125218189: soluble inorganic pyrophosphatase 4 isoform X1 [K01507; EC 3.6.1.1]
- 125193049: soluble inorganic pyrophosphatase 6, chloroplastic [K01507; EC 3.6.1.1]
- 125193102: soluble inorganic pyrophosphatase-like [K01507; EC 3.6.1.1]
- 125218349: soluble inorganic pyrophosphatase 1 [K01507; EC 3.6.1.1]
- 125207733: soluble inorganic pyrophosphatase 4-like [K01507; EC 3.6.1.1]
- 125208991: soluble inorganic pyrophosphatase PPA1-like isoform X1 [K01507; EC 3.6.1.1]
- 125209009: soluble inorganic pyrophosphatase PPA1-like isoform X1 [K01507; EC 3.6.1.1]
- 125212641: soluble inorganic pyrophosphatase 4-like isoform X1 [K01507; EC 3.6.1.1]
- 125202007: soluble inorganic pyrophosphatase-like isoform X1 [K01507; EC 3.6.1.1]
- 125222895: soluble inorganic pyrophosphatase 6, chloroplastic-like isoform X1 [K01507; EC 3.6.1.1]
- 125215597: soluble inorganic pyrophosphatase 1-like [K01507; EC 3.6.1.1]

The pathway described above: Oxidative phosphorylation - Salvia hispanica (chia)
KEGG pathway shis00190
Class: Metabolism > Energy metabolism

Modules complete in this genome:
- NAD(P)H:quinone oxidoreductase, chloroplasts and cyanobacteria (M00145)
- F-type ATPase, prokaryotes and chloroplasts (M00157)
